L-valine biosynthesis in Amycolatopsis panacis

Class: Amino-acid biosynthesis. Proteins placed by automatic annotation (unreviewed entries).

Sub-pathway: L-valine from pyruvate
Step 1 of 4: acetolactate synthase (EC 2.2.1.6). Genes: D5S19_03740 (A0A419IA93), ilvN (D5S19_03745, A0A419IAA4)
  2 pyruvate + H(+) = (2S)-2-acetolactate + CO2 [RHEA:25249]
Step 2 of 4: ketol-acid reductoisomerase (NADP(+)) (EC 1.1.1.86); ketol-acid reductoisomerase [NAD(P)(+)] (EC 1.1.1.383). Genes: ilvC (D5S19_03750, A0A419IAL7)
  (2R)-2,3-dihydroxy-3-methylbutanoate + NADP(+) = (2S)-2-acetolactate + NADPH + H(+) [RHEA:22068]
  (2R,3R)-2,3-dihydroxy-3-methylpentanoate + NADP(+) = (S)-2-ethyl-2-hydroxy-3-oxobutanoate + NADPH + H(+) [RHEA:13493]
Step 3 of 4: dihydroxy-acid dehydratase (EC 4.2.1.9). Genes: ilvD (D5S19_03730, A0A419IA72)
  (2R,3R)-2,3-dihydroxy-3-methylpentanoate = (S)-3-methyl-2-oxopentanoate + H2O [RHEA:27694]
  (2R)-2,3-dihydroxy-3-methylbutanoate = 3-methyl-2-oxobutanoate + H2O [RHEA:24809]
Step 4 of 4: branched-chain-amino-acid transaminase (EC 2.6.1.42). Genes: D5S19_07095 (A0A419I7Q2)
  L-isoleucine + 2-oxoglutarate = (S)-3-methyl-2-oxopentanoate + L-glutamate [RHEA:24801]
  L-leucine + 2-oxoglutarate = 4-methyl-2-oxopentanoate + L-glutamate [RHEA:18321]
  L-valine + 2-oxoglutarate = 3-methyl-2-oxobutanoate + L-glutamate [RHEA:24813]
